A KEGG organism pathway
Organism: Thermaerobacter sp. FW80 (Prokaryotes > Bacteria > Clostridia > Thermaerobacter)
The steps and any description are KEGG's general ones. This genome's genes are matched to them by orthology.

Reactions
* Acetyl-CoA <=> Acetoacetyl-CoA. 2 Acetyl-CoA <=> CoA + Acetoacetyl-CoA (R00238, EC 2.3.1.9). Catalysed by acetyl-CoA C-acetyltransferase: E1B22_04975.
* (S)-3-Hydroxy-3-methylglutaryl-CoA => Acetoacetate + Acetyl-CoA. (S)-3-Hydroxy-3-methylglutaryl-CoA <=> Acetyl-CoA + Acetoacetate (R01360, EC 4.1.3.4). Catalysed by hydroxymethylglutaryl-CoA lyase: E1B22_08910.
* 4-Aminobutanoate <=> Succinate semialdehyde. 4-Aminobutanoate + 2-Oxoglutarate <=> Succinate semialdehyde + L-Glutamate (R01648, EC 2.6.1.19). Catalysed by 4-aminobutyrate aminotransferase / (S)-3-amino-2-methylpropionate transaminase / 5-aminovalerate transaminase: gabT (E1B22_03440).
* Acetoacetate => Acetoacetyl-CoA. ATP + Acetoacetate + CoA <=> AMP + Diphosphate + Acetoacetyl-CoA (R01357, EC 6.2.1.16). Catalysed by acetoacetyl-CoA synthetase: E1B22_01495.
* Succinate <=> Fumarate. Quinone + Succinate <=> Hydroquinone + Fumarate (R02164, EC 1.3.5.1). Catalysed by succinate dehydrogenase flavoprotein subunit: E1B22_04130; succinate dehydrogenase iron-sulfur subunit: E1B22_04135; succinate dehydrogenase cytochrome b subunit: sdhC (E1B22_04120); succinate dehydrogenase membrane anchor subunit: E1B22_04125.
* Pyruvate => (S)-2-Acetolactate. (S)-2-Acetolactate + CO2 <=> 2 Pyruvate (R00226, EC 2.2.1.6). Catalysed by acetolactate synthase I/II/III large subunit: ilvB (E1B22_00445); acetolactate synthase I/III small subunit: ilvN (E1B22_00410).
* Pyruvate => Acetyl-CoA. 2 Reduced ferredoxin + Acetyl-CoA + CO2 + 2 H+ <=> 2 Oxidized ferredoxin + Pyruvate + CoA (R01196, EC 1.2.7.11). Catalysed by 2-oxoglutarate/2-oxoacid ferredoxin oxidoreductase subunit alpha: E1B22_10435, E1B22_10815, E1B22_11035; 2-oxoglutarate/2-oxoacid ferredoxin oxidoreductase subunit beta: E1B22_10440, E1B22_10810, E1B22_11040.
* Crotonoyl-CoA <=> (S)-3-Hydroxybutanoyl-CoA. (S)-3-Hydroxybutanoyl-CoA <=> Crotonoyl-CoA + H2O (R03026, EC 4.2.1.150, 4.2.1.17). Catalysed by enoyl-CoA hydratase: E1B22_10635; short-chain-enoyl-CoA hydratase: E1B22_06240.
* (S)-3-Hydroxybutanoyl-CoA <=> Acetoacetyl-CoA. (S)-3-Hydroxybutanoyl-CoA + NAD+ <=> Acetoacetyl-CoA + NADH + H+ (R01975, EC 1.1.1.35). Catalysed by 3-hydroxyacyl-CoA dehydrogenase: E1B22_08160.
* (S)-3-Hydroxybutanoyl-CoA <=> Acetoacetyl-CoA. (S)-3-Hydroxybutanoyl-CoA + NADP+ <=> Acetoacetyl-CoA + NADPH + H+ (R01976, EC 1.1.1.157). Catalysed by 3-hydroxybutyryl-CoA dehydrogenase: E1B22_02350.

The pathway described above: Butanoate metabolism - Thermaerobacter sp. FW80
KEGG pathway thef00650
Class: Metabolism > Carbohydrate metabolism
